One subsystem of EMBL GEMs Catelliglobosispora koreensis DSM 44566, a genome-scale metabolic model of Catelliglobosispora koreensis DSM 44566: 51 reactions and 36 genes.
The model file names no subsystems; reactions are grouped by the subsystem or pathway that their identifiers have in BiGG, VMH, KEGG or MetaCyc, so a group may be only a fragment of its pathway.

1. Acyl-CoA dehydrogenase (butanoyl-CoA), EC 1.3.99.3
   Butanoyl-CoA + FAD ⇌ Crotonoyl-CoA + FADH2  (cytosol)
   Genes: WP_020520201.1 or WP_020520753.1 or WP_020522170.1 or WP_020522796.1 or WP_020525587.1 or WP_020525643.1 or WP_020525663.1

2. 3-hydroxyacyl-CoA dehydratase (3-hydroxybutanoyl-CoA), EC 4.2.1.55
   (S)-3-Hydroxybutanoyl-CoA ⇌ Crotonoyl-CoA + H2O  (cytosol)
   Genes: WP_020519233.1 or WP_020519803.1 or WP_020520551.1 or WP_020523246.1 or WP_020523597.1 or WP_020525646.1

3. Acyl-CoA dehydrogenase (hexanoyl-CoA), EC 1.3.99.3
   FAD + Hexanoyl-CoA (n-C6:0CoA) ⇌ FADH2 + Trans-Hex-2-enoyl-CoA  (cytosol)
   Genes: WP_020520201.1 or WP_020520753.1 or WP_020522170.1 or WP_020522796.1 or WP_020525587.1 or WP_020525643.1 or WP_020525663.1

4. 3-hydroxyacyl-CoA dehydratase (3-hydroxyhexanoyl-CoA), EC 4.2.1.74
   (S)-3-Hydroxyhexanoyl-CoA ⇌ H2O + Trans-Hex-2-enoyl-CoA  (cytosol)
   Genes: WP_020519233.1 or WP_020519803.1 or WP_020520551.1 or WP_020523246.1 or WP_020523597.1 or WP_020524303.1 or WP_020525646.1 or WP_020525659.1

5. Acyl-CoA dehydrogenase (octanoyl-CoA), EC 1.3.99.3
   FAD + Octanoyl-CoA (n-C8:0CoA) ⇌ FADH2 + Trans-Oct-2-enoyl-CoA  (cytosol)
   Genes: WP_020520201.1 or WP_020520753.1 or WP_020522796.1 or WP_020525587.1 or WP_020525643.1 or WP_020525663.1

6. 3-hydroxyacyl-CoA dehydratase (3-hydroxyoctanoyl-CoA), EC 4.2.1.74
   (S)-3-Hydroxyoctanoyl-CoA ⇌ H2O + Trans-Oct-2-enoyl-CoA  (cytosol)
   Genes: WP_020519233.1 or WP_020519803.1 or WP_020520551.1 or WP_020523246.1 or WP_020523597.1 or WP_020524303.1 or WP_020525646.1 or WP_020525659.1

7. Acyl-CoA dehydrogenase (dodecanoyl-CoA), EC 1.3.99.3
   Dodecanoyl-CoA (n-C12:0CoA) + FAD → Trans-Dodec-2-enoyl-CoA + FADH2  (cytosol)
   Genes: WP_020520201.1 or WP_020520753.1 or WP_020522796.1 or WP_020525587.1 or WP_020525643.1 or WP_020525663.1

8. 3-hydroxyacyl-CoA dehydratase (3-hydroxydodecanoyl-CoA), EC 4.2.1.74
   (S)-3-Hydroxydodecanoyl-CoA ⇌ Trans-Dodec-2-enoyl-CoA + H2O  (cytosol)
   Genes: WP_020519233.1 or WP_020519803.1 or WP_020520551.1 or WP_020523246.1 or WP_020523597.1 or WP_020525646.1

9. Acyl-CoA dehydrogenase (tetradecanoyl-CoA), EC 1.3.99.3
   FAD + Tetradecanoyl-CoA (n-C14:0CoA) ⇌ FADH2 + Trans-Tetradec-2-enoyl-CoA  (cytosol)
   Genes: WP_020520201.1 or WP_020520753.1 or WP_020522796.1 or WP_020525587.1 or WP_020525643.1 or WP_020525663.1

10. 3-cis-2-trans-enoyl-CoA isomerase, EC 5.3.3.8
   Tetradecenoyl-CoA (n-C14:1CoA) ⇌ Trans-Tetradec-2-enoyl-CoA  (cytosol)
   Genes: WP_020519803.1 or WP_020520551.1 or WP_020523246.1 or WP_020525646.1

11. 3-hydroxyacyl-CoA dehydratase (3-hydroxytetradecanoyl-CoA), EC 4.2.1.74
   (S)-3-Hydroxytetradecanoyl-CoA ⇌ H2O + Trans-Tetradec-2-enoyl-CoA  (cytosol)
   Genes: WP_020519233.1 or WP_020519803.1 or WP_020520551.1 or WP_020523246.1 or WP_020523597.1 or WP_020524303.1 or WP_020525646.1 or WP_020525659.1

12. Acyl-CoA dehydrogenase (octadecanoyl-CoA)
   FAD + Stearoyl-CoA (n-C18:0CoA) ⇌ FADH2 + Trans-Octadec-2-enoyl-CoA  (cytosol)
   Genes: WP_020520201.1 or WP_020520753.1 or WP_020522796.1 or WP_020525587.1 or WP_020525643.1 or WP_020525663.1

13. 3-cis-2-trans-enoyl-CoA isomerase, EC 5.3.3.8
   Octadecenoyl-CoA (n-C18:1CoA) ⇌ Trans-Octadec-2-enoyl-CoA  (cytosol)
   Genes: WP_020519803.1 or WP_020520551.1 or WP_020523246.1 or WP_020525646.1

14. 3-hydroxyacyl-CoA dehydratase (3-hydroxyoctadecanoyl-CoA), EC 4.2.1.134
   (S)-3-Hydroxyoctadecanoyl-CoA ⇌ H2O + Trans-Octadec-2-enoyl-CoA  (cytosol)
   Genes: WP_020519803.1 or WP_020520551.1 or WP_020523246.1 or WP_020523597.1 or WP_020525646.1

15. 3-cis-2-trans-enoyl-CoA isomerase, EC 5.3.3.8
   Hexadecenoyl-CoA (n-C16:1CoA) ⇌ Trans-Hexadec-2-enoyl-CoA  (cytosol)
   Genes: WP_020519803.1 or WP_020520551.1 or WP_020523246.1 or WP_020525646.1

16. Acyl-CoA dehydrogenase (hexadecanoyl-CoA), EC 1.3.99.3
   FAD + Palmitoyl-CoA (n-C16:0CoA) ⇌ FADH2 + Trans-Hexadec-2-enoyl-CoA  (cytosol)
   Genes: WP_020520201.1 or WP_020520753.1 or WP_020522796.1 or WP_020525587.1 or WP_020525643.1 or WP_020525663.1

17. 3-hydroxyacyl-CoA dehydratase (3-hydroxyhexadecanoyl-CoA), EC 4.2.1.74
   (S)-3-Hydroxyhexadecanoyl-CoA ⇌ H2O + Trans-Hexadec-2-enoyl-CoA  (cytosol)
   Genes: WP_020519233.1 or WP_020519803.1 or WP_020520551.1 or WP_020523246.1 or WP_020523597.1 or WP_020524303.1 or WP_020525646.1 or WP_020525659.1

18. Acetyl-CoA C-acetyltransferase, EC 2.3.1.9
   2 Acetyl-CoA ⇌ Acetoacetyl-CoA + CoA  (cytosol)
   Genes: WP_020520632.1 or WP_020520768.1 or WP_020520824.1 or WP_020523208.1 or WP_020525664.1 or WP_040391268.1

19. 3-hydroxyacyl-CoA dehydrogenase (acetoacetyl-CoA), EC 1.1.1.35
   Acetoacetyl-CoA + H+ + NADH ⇌ (S)-3-Hydroxybutanoyl-CoA + NAD+  (cytosol)
   Genes: WP_020523125.1 or WP_020523597.1

20. 3-hydroxyacyl-CoA dehydrogenase (acetoacetyl-CoA), EC 1.1.1.35
   (S)-3-Hydroxybutanoyl-CoA + NAD+ → Acetoacetyl-CoA + H+ + NADH  (cytosol)
   Genes: WP_020523597.1

21. 3-ketoacyl-CoA thiolase, EC 2.3.1.9
   Acetoacetyl-CoA + CoA → 2 Acetyl-CoA  (cytosol)
   Genes: WP_020520768.1 or WP_040391268.1

22. Acetyl-CoA C-acyltransferase (butanoyl-CoA) (r), EC 2.3.1.9
   Acetyl-CoA + Butanoyl-CoA ⇌ 3-Oxohexanoyl-CoA + CoA  (cytosol)
   Genes: WP_020520768.1 or WP_020525664.1 or WP_040391268.1

23. 3-hydroxyacyl-CoA dehydrogenase (3-oxohexanoyl-CoA), EC 1.1.1.35
   3-Oxohexanoyl-CoA + H+ + NADH ⇌ (S)-3-Hydroxyhexanoyl-CoA + NAD+  (cytosol)
   Genes: WP_020523125.1 or WP_020523597.1

24. 3-hydroxyacyl-CoA dehydrogenase (3-oxohexanoyl-CoA), EC 1.1.1.35
   (S)-3-Hydroxyhexanoyl-CoA + NAD+ → 3-Oxohexanoyl-CoA + H+ + NADH  (cytosol)
   Genes: WP_020523597.1

25. Acetyl-CoA C-acyltransferase (hexanoyl-CoA) (r), EC 2.3.1.9
   Acetyl-CoA + Hexanoyl-CoA (n-C6:0CoA) ⇌ 3-Oxooctanoyl-CoA + CoA  (cytosol)
   Genes: WP_020520768.1 or WP_020525664.1 or WP_040391268.1

26. 3-hydroxyacyl-CoA dehydrogenase (3-oxooctanoyl-CoA), EC 1.1.1.35
   3-Oxooctanoyl-CoA + H+ + NADH ⇌ (S)-3-Hydroxyoctanoyl-CoA + NAD+  (cytosol)
   Genes: WP_020523125.1 or WP_020523597.1

27. 3-hydroxyacyl-CoA dehydrogenase (3-oxooctanoyl-CoA), EC 1.1.1.35
   (S)-3-Hydroxyoctanoyl-CoA + NAD+ → 3-Oxooctanoyl-CoA + H+ + NADH  (cytosol)
   Genes: WP_020523597.1

28. Acetyl-CoA C-acyltransferase (octanoyl-CoA) (r), EC 2.3.1.9
   Acetyl-CoA + Octanoyl-CoA (n-C8:0CoA) ⇌ 3-Oxodecanoyl-CoA + CoA  (cytosol)
   Genes: WP_020520768.1 or WP_020525664.1 or WP_040391268.1

29. 3-hydroxyacyl-CoA dehydrogenase (3-oxodecanoyl-CoA), EC 1.1.1.35
   3-Oxodecanoyl-CoA + H+ + NADH ⇌ (S)-3-Hydroxydecanoyl-CoA + NAD+  (cytosol)
   Genes: WP_020523125.1 or WP_020523597.1

30. 3-hydroxyacyl-CoA dehydratase (3-hydroxydecanoyl-CoA), EC 4.2.1.74
   (S)-3-Hydroxydecanoyl-CoA ⇌ Trans-Dec-2-enoyl-CoA + H2O  (cytosol)
   Genes: WP_020519233.1 or WP_020519803.1 or WP_020520551.1 or WP_020523246.1 or WP_020523597.1 or WP_020524303.1 or WP_020525646.1 or WP_020525659.1

31. Acyl-CoA dehydrogenase (decanoyl-CoA), EC 1.3.99.3
   Decanoyl-CoA (n-C10:0CoA) + FAD ⇌ Trans-Dec-2-enoyl-CoA + FADH2  (cytosol)
   Genes: WP_020520201.1 or WP_020520753.1 or WP_020522796.1 or WP_020525587.1 or WP_020525643.1 or WP_020525663.1

32. 3-hydroxyacyl-CoA dehydrogenase (3-oxodecanoyl-CoA), EC 1.1.1.35
   (S)-3-Hydroxydecanoyl-CoA + NAD+ → 3-Oxodecanoyl-CoA + H+ + NADH  (cytosol)
   Genes: WP_020523597.1

33. Acetyl-CoA C-acyltransferase (dodecanoyl-CoA) (r), EC 2.3.1.9
   Acetyl-CoA + Dodecanoyl-CoA (n-C12:0CoA) ⇌ 3-Oxotetradecanoyl-CoA + CoA  (cytosol)
   Genes: WP_020520768.1 or WP_020525664.1 or WP_040391268.1

34. 3-hydroxyacyl-CoA dehydrogenase (3-oxotetradecanoyl-CoA), EC 1.1.1.35
   3-Oxotetradecanoyl-CoA + H+ + NADH ⇌ (S)-3-Hydroxytetradecanoyl-CoA + NAD+  (cytosol)
   Genes: WP_020523125.1 or WP_020523597.1

35. 3-hydroxyacyl-CoA dehydrogenase (3-oxotetradecanoyl-CoA), EC 1.1.1.35
   (S)-3-Hydroxytetradecanoyl-CoA + NAD+ → 3-Oxotetradecanoyl-CoA + H+ + NADH  (cytosol)
   Genes: WP_020523597.1

36. Acetyl-CoA C-acyltransferase (tetradecanoyl-CoA) (r), EC 2.3.1.9
   Acetyl-CoA + Tetradecanoyl-CoA (n-C14:0CoA) ⇌ 3-Oxohexadecanoyl-CoA + CoA  (cytosol)
   Genes: WP_020520768.1 or WP_020525664.1 or WP_040391268.1

37. 3-hydroxyacyl-CoA dehydrogenase (3-oxohexadecanoyl-CoA), EC 1.1.1.35
   3-Oxohexadecanoyl-CoA + H+ + NADH ⇌ (S)-3-Hydroxyhexadecanoyl-CoA + NAD+  (cytosol)
   Genes: WP_020523125.1 or WP_020523597.1

38. 3-hydroxyacyl-CoA dehydrogenase (3-oxohexadecanoyl-CoA), EC 1.1.1.35
   (S)-3-Hydroxyhexadecanoyl-CoA + NAD+ → 3-Oxohexadecanoyl-CoA + H+ + NADH  (cytosol)
   Genes: WP_020523597.1

39. Acetyl-CoA acyltransferase (hexadecanoyl-CoA), (r)
   3-Oxooctadecanoyl-CoA + CoA ⇌ Acetyl-CoA + Palmitoyl-CoA (n-C16:0CoA)  (cytosol)
   Genes: WP_020520768.1 or WP_020525664.1 or WP_040391268.1

40. Acetyl-CoA carboxylase, EC 6.4.1.2
   Acetyl-CoA + ATP + Bicarbonate → ADP + H+ + Malonyl-CoA + Phosphate  (cytosol)

41. Malonyl-CoA-ACP transacylase, EC 2.3.1.86
   Acyl carrier protein + Malonyl-CoA ⇌ CoA + Malonyl-[acyl-carrier protein]  (cytosol)
   Genes: WP_026208425.1

42. Beta-ketoacyl-ACP synthase, EC 2.3.1.86
   Acetyl-ACP + H+ + Malonyl-[acyl-carrier protein] → Acyl carrier protein + Acetoacetyl-ACP + CO2  (cytosol)
   Genes: WP_020519555.1 or WP_020519770.1 or WP_020521438.1 or WP_020521440.1 or WP_040390575.1 or (WP_020520985.1 and WP_020521440.1)

43. Acetyl-CoA ACP transacylase, EC 2.3.1.86
   Acyl carrier protein + Acetyl-CoA ⇌ Acetyl-ACP + CoA  (cytosol)
   Genes: WP_020519554.1 or WP_020519555.1 or WP_020520985.1 or WP_020521438.1 or WP_020521440.1 or WP_020521738.1 or WP_040390575.1 or (WP_020519551.1 and WP_020520985.1) or (WP_020520985.1 and WP_020521439.1)

44. Beta-ketoacyl-ACP synthase (2), EC 2.3.1.180
   Acetyl-CoA + H+ + Malonyl-[acyl-carrier protein] → Acetoacetyl-ACP + CO2 + CoA  (cytosol)
   Genes: WP_020519554.1 or WP_020520985.1 or WP_020521438.1 or WP_020521440.1 or WP_020521738.1 or WP_040390575.1 or (WP_020520985.1 and WP_020521440.1)

45. 3-hydroxy-myristoyl-ACP synthesis
   Dodecanoyl-ACP (n-C12:0ACP) + 2 H+ + Malonyl-[acyl-carrier protein] + NADPH → (R)-3-Hydroxytetradecanoyl-[acyl-carrier protein] + Acyl carrier protein + CO2 + NADP+  (cytosol)
   Genes: (WP_020520541.1 and WP_020521440.1) or (WP_020519548.1 and WP_020520985.1 and WP_020521440.1) or (WP_020520985.1 and WP_020521440.1 and WP_020525502.1)

46. Malonyl-ACP decarboxylase, EC 4.1.1.87
   H+ + Malonyl-[acyl-carrier protein] → Acetyl-ACP + CO2  (cytosol)
   Genes: WP_020521438.1 or WP_020521440.1 or WP_040390575.1

47. Acetyl-CoA C-acyltransferase (decanoyl-CoA) (r), EC 2.3.1.9
   3-Oxododecanoyl-CoA + CoA → Acetyl-CoA + Decanoyl-CoA (n-C10:0CoA)  (cytosol)
   Genes: WP_020520768.1 or WP_020525664.1 or WP_040391268.1

48. 3-hydroxyacyl-CoA dehydrogenase (3-oxododecanoyl-CoA), EC 1.1.1.35
   3-Oxododecanoyl-CoA + H+ + NADH ⇌ (S)-3-Hydroxydodecanoyl-CoA + NAD+  (cytosol)
   Genes: WP_020523125.1 or WP_020523597.1

49. 3-hydroxyacyl-CoA dehydrogenase (3-oxododecanoyl-CoA), EC 1.1.1.35
   (S)-3-Hydroxydodecanoyl-CoA + NAD+ → 3-Oxododecanoyl-CoA + H+ + NADH  (cytosol)
   Genes: WP_020523597.1

50. 3-hydroxyacyl-CoA dehydrogenase (3-oxooctadecanoyl-CoA), peroxisomal, EC 1.1.1.35
   3-Oxooctadecanoyl-CoA + H+ + NADH ⇌ (S)-3-Hydroxyoctadecanoyl-CoA + NAD+  (cytosol)
   Genes: WP_020523125.1 or WP_020523597.1

51. 3-hydroxyacyl-CoA dehydrogenase (3-oxooctadecanoyl-CoA), EC 1.1.1.35
   (S)-3-Hydroxyoctadecanoyl-CoA + NAD+ → 3-Oxooctadecanoyl-CoA + H+ + NADH  (cytosol)
   Genes: WP_020523597.1

Subsystem: Membrane Lipid Metabolism